A KEGG organism pathway
Organism: Amycolatopsis mediterranei S699 (Prokaryotes > Bacteria > Actinomycetota > Amycolatopsis)
Projected from a reference pathway through KEGG orthologs, so not all of it need apply to this organism.

Genes:
RAM_24215: acyl-CoA dehydrogenase [K16026; EC 1.2.99.11]
RAM_24210: FkbH-like protein [K16027]
RAM_03180: N-acetyltransferase/amide synthase [K15466]
RAM_03155: rifamycin polyketide synthase [K15670; EC 6.2.1.74]
RAM_03160: rifamycin polyketide synthase [K15671]
RAM_03165: rifamycin polyketide synthase [K15672]
RAM_03170: rifamycin polyketide synthase [K15672]
RAM_03175: rifamycin polyketide synthase [K15673]
mhpA (RAM_03300): 3-(3-hydroxyphenyl)propionate hydroxylase [K16022]
RAM_03305: acyltransferase PapA5 [K16023]
RAM_03320: methyltransferase type 11 [K15467; EC 2.1.1.315]

The pathway described above: Type I polyketide structures - Amycolatopsis mediterranei S699
KEGG pathway amn01052
Class: Metabolism > Metabolism of terpenoids and polyketides
